Pathway: Viral life cycle - HIV-1 - Canis lupus familiaris (dog)
KEGG pathway cfa03250
Organism: Canis lupus familiaris (dog) (Eukaryotes > Animals > Mammals > Carnivora)
The steps and any description are KEGG's general ones. This genome's genes are matched to them by orthology.
Class: Genetic Information Processing > Information processing in viruses

Interactions and regulation (reference wiring, genes placed by orthology):
  Key: -> activation, -| inhibition, => induced expression, =| repressed expression, --- binding, -+- dissociation, ..> indirect effect, -/- lost interaction, ... state change.
  HGS --- TSG101
  PPIA group (PPIA, 106560138 [PPIA], 483905 [PPIA], 484108 [PPIA]) --- TNPO3
  TNPO3 --- CPSF6/CPSF7
  CPSF6/CPSF7 --- TNPO3
  TNPO3 --- PPIA group
  RAN --- XPO1
  AFF4 --- CDK9; CCNT2/CCNT1; ELL group (ELL, ELL3, ELL2, 102152097 [ELL]); MLLT3/MLLT1
  CDK9 phosphorylates NELFA group (NELFA, NELFB, NELFCD, NELFE) and SUPT4H1/SUPT5H

Genes:
  FURIN (488746): furin [K01349; EC 3.4.21.75]
  CDK9 (100855805): cyclin-dependent kinase 9 [K02211; EC 2.7.11.22, 2.7.11.23]
  106560138: peptidyl-prolyl cis-trans isomerase A-like [K03767; EC 5.2.1.8]
  483905: peptidyl-prolyl cis-trans isomerase A-like [K03767; EC 5.2.1.8]
  484108: LOW QUALITY PROTEIN: peptidyl-prolyl cis-trans isomerase A-like isoform X3 [K03767; EC 5.2.1.8]
  PPIA (608151): peptidyl-prolyl cis-trans isomerase A isoform X1 [K03767; EC 5.2.1.8]
  CCR5 (484789): C-C chemokine receptor type 5 [K04180]
  CXCR4 (119863891): C-X-C chemokine receptor type 4 [K04189]
  EP300 (100684945): histone acetyltransferase p300 isoform X1 [K04498; EC 2.3.1.48]
  CREBBP (479866): CREB-binding protein isoform X8 [K04498; EC 2.3.1.48]
  KAT2B (477052): histone acetyltransferase KAT2B isoform X1 [K06062; EC 2.3.1.48]
  KAT2A (490971): histone acetyltransferase KAT2A isoform X1 [K06062; EC 2.3.1.48]
  CD4 (403931): T-cell surface glycoprotein CD4 precursor [K06454]
  BST2 (609654): bone marrow stromal antigen 2 [K06731]
  RAN (100499482): RAN, member RAS oncogene family [K07936]
  PIN1 (484963): peptidyl-prolyl cis-trans isomerase NIMA-interacting 1 [K09578; EC 5.2.1.8]
  MAP1S (100688192): microtubule-associated protein 1S [K10429]
  MAP1B (478092): microtubule-associated protein 1B isoform X2 [K10429]
  MAP1A (478275): microtubule-associated protein 1A [K10429]
  SMARCB1 (486407): SWI/SNF-related matrix-associated actin-dependent regulator of chromatin subfamily B member 1 isoform X2 [K11648]
  RANBP2 (474539): RAN binding protein 2 [K12172; EC 2.3.2.-]
  HGS (483367): hepatocyte growth factor-regulated tyrosine kinase substrate isoform 1 [K12182]
  TSG101 (485406): tumor susceptibility gene 101 protein [K12183]
  CHMP4A (480263): charged multivesicular body protein 4a isoform X1 [K12194]
  CHMP4B (485842): charged multivesicular body protein 4b [K12194]
  CHMP6 (608361): charged multivesicular body protein 6 [K12195]
  VPS4A (479674): vacuolar protein sorting-associated protein 4A isoform X2 [K12196]
  VPS4B (607306): vacuolar protein sorting-associated protein 4B [K12196]
  PDCD6IP (477015): programmed cell death 6-interacting protein isoform X1 [K12200]
  XPO1 (474609): exportin 1 (CRM1 homolog, yeast) [K14290]
  NUP153 (478732): nucleoporin 153kDa [K14296]
  CPSF6 (474441): cleavage and polyadenylation specificity factor subunit 6 isoform X1 [K14398]
  CPSF7 (476066): cleavage and polyadenylation specificity factor subunit 7 isoform X1 [K14398]
  MX2 (403744): interferon-induced GTP-binding protein Mx2 isoform X1 [K14754]
  MX1 (403745): interferon-induced GTP-binding protein Mx1 [K14754]
  SUPT4H1 (609757): transcription elongation factor SPT4 [K15171]
  SUPT5H (476462): transcription elongation factor SPT5 isoform X1 [K15172]
  NELFA (488806): negative elongation factor A isoform X1 [K15179]
  NELFB (491230): negative elongation factor B [K15180]
  NELFCD (477276): negative elongation factor C/D isoform X1 [K15181]
  NELFE (474854): negative elongation factor E [K15182]
  102152097: RNA polymerase II elongation factor ELL2-like isoform X1 [K15183]
  ELL (484820): RNA polymerase II elongation factor ELL isoform X2 [K15183]
  ELL3 (487526): RNA polymerase II elongation factor ELL3 [K15183]
  ELL2 (488899): RNA polymerase II elongation factor ELL2 isoform X2 [K15183]
  AFF4 (474678): AF4/FMR2 family member 4 isoform X1 [K15185]
  MLLT3 (481556): protein AF-9 isoform X2 [K15187]
  MLLT1 (485023): protein ENL isoform X1 [K15187]
  CCNT2 (476126): cyclin-T2 isoform X1 [K15188]
  CCNT1 (486564): cyclin-T1 isoform X2 [K15188]
  TNPO3 (482263): transportin-3 isoform X1 [K15436]
  BICD2 (484214): protein bicaudal D homolog 2 isoform X2 [K18739]
  BICD1 (610028): protein bicaudal D homolog 1 isoform X1 [K18739]
  APOBEC3Z3 (481248): apolipoprotein B mRNA editing enzyme, catalytic polypeptide-like 3Z3 [K18750; EC 3.5.4.-]
  APOBEC3Z1 (610245): LOW QUALITY PROTEIN: apolipoprotein B mRNA editing enzyme, catalytic polypeptide-like 3Z1 isoform X1 [K18750; EC 3.5.4.-]
  SAMHD1 (485862): deoxynucleoside triphosphate triphosphohydrolase SAMHD1 isoform X2 [K22544; EC 3.1.5.-]
  PSIP1 (474712): PC4 and SFRS1-interacting protein isoform X1 [K25057]
  SERINC5 (479168): serine incorporator 5 isoform X2 [K25655]
  SERINC3 (477235): serine incorporator 3 isoform X2 [K25661]
  FEZ1 (612764): fasciculation and elongation protein zeta-1 isoform X1 [K25663]
  MDFIC (612042): MyoD family inhibitor domain-containing protein [K27688]
